Carnitine biosynthesis in Aspergillus pseudonomiae

Class: Amine and polyamine biosynthesis. Proteins placed by automatic annotation (unreviewed entries).

Other members. Genes: BDV37DRAFT_269662 (A0A5N6I7K2)
